Protein biosynthesis > translation initiation > Pre-Initiation Complex (PIC) module > eIF2 Met-tRNA binding factor activity > eIF2-alpha kinase co-activator (ILITHYIA/GCN1)
Micromonas commoda, MapMan bin assignment (PLAZA 5.0)

Identifier: 17.4.1.2.6
Parent bin: Protein biosynthesis > translation initiation > Pre-Initiation Complex (PIC) module > eIF2 Met-tRNA binding factor activity

Genes assigned to this bin (1):
- MCO11G232
